(S)-3-hydroxy-3-methylglutaryl-CoA degradation in Saprolegnia diclina VS20

Class: Metabolic intermediate metabolism. Proteins placed by automatic annotation (unreviewed entries).

Sub-pathway: acetoacetate from (S)-3-hydroxy-3-methylglutaryl-CoA
Step 1 of 1: hydroxymethylglutaryl-CoA lyase (EC 4.1.3.4). Genes: SDRG_09262 (T0QEW1)
  (3S)-3-hydroxy-3-methylglutaryl-CoA = acetoacetate + acetyl-CoA [RHEA:24404]
